MapMan bin: Protein modification > phosphorylation > Haspin kinase
Species: Ostreococcus lucimarinus
Database: MapMan bin assignment (Mercator4 X4, Ensembl Plants 39)
Identifier: 18.8.12
Parent bin: Protein modification > phosphorylation

Genes assigned to this bin (1):
- OSTLU_38502 (hypothetical protein)
